Butanoate metabolism - Pseudogemmatithrix spongiicola
KEGG pathway pspc00650
Organism: Pseudogemmatithrix spongiicola (Prokaryotes > Bacteria > Gemmatimonadota > Pseudogemmatithrix)
Projected from a reference pathway through KEGG orthologs, so not all of it need apply to this organism.
Only part of this genome's gene assignments is listed here.
Class: Metabolism > Carbohydrate metabolism

## Reactions
  Acetyl-CoA <=> Acetoacetyl-CoA. 2 Acetyl-CoA <=> CoA + Acetoacetyl-CoA (R00238, EC 2.3.1.9). Catalysed by acetyl-CoA C-acetyltransferase: Strain318_001089.
  Acetoacetate => Acetoacetyl-CoA. ATP + Acetoacetate + CoA <=> AMP + Diphosphate + Acetoacetyl-CoA (R01357, EC 6.2.1.16). Catalysed by acetoacetyl-CoA synthetase: Strain318_001919.
  Succinate <=> Fumarate. Quinone + Succinate <=> Hydroquinone + Fumarate (R02164, EC 1.3.5.1). Catalysed by succinate dehydrogenase flavoprotein subunit: Strain318_001519.
  Crotonoyl-CoA <=> (S)-3-Hydroxybutanoyl-CoA. (S)-3-Hydroxybutanoyl-CoA <=> Crotonoyl-CoA + H2O (R03026, EC 4.2.1.17). Catalysed by 3-hydroxyacyl-CoA dehydrogenase / enoyl-CoA hydratase / 3-hydroxybutyryl-CoA epimerase: fadJ (Strain318_002678).
  (S)-3-Hydroxybutanoyl-CoA <=> Acetoacetyl-CoA. (S)-3-Hydroxybutanoyl-CoA + NAD+ <=> Acetoacetyl-CoA + NADH + H+ (R01975, EC 1.1.1.35). Catalysed by 3-hydroxyacyl-CoA dehydrogenase / enoyl-CoA hydratase / 3-hydroxybutyryl-CoA epimerase: fadJ; 3-hydroxyacyl-CoA dehydrogenase: Strain318_000192.
  (S)-3-Hydroxybutanoyl-CoA <=> (R)-3-Hydroxybutanoyl-CoA (R03276, EC 5.1.2.3). Catalysed by 3-hydroxyacyl-CoA dehydrogenase / enoyl-CoA hydratase / 3-hydroxybutyryl-CoA epimerase: fadJ.
